Pathway: Carbapenem biosynthesis - Corynebacterium pseudokroppenstedtii
KEGG pathway cpsk00332
Organism: Corynebacterium pseudokroppenstedtii (Prokaryotes > Bacteria > Actinomycetota > Corynebacterium)
Derived from the reference map by orthology, which does not show that the pathway is active here.
Only part of this genome's gene assignments is listed here.
Class: Metabolism > Biosynthesis of other secondary metabolites

Carbapenems are broad-spectrum beta-lactam antibiotics, which are often considered as the antibiotics of last resort. A naturally occurring carbapenem, thienamycin, was first discovered in Streptomyces cattleya. This diagram shows how a simple carbapenem, carbapenem-3-carboxylate, is synthesized from malonyl-CoA and pyrroline-5-carboxylate. For structurally complex carbapenems, such as thienamycin, olivanic acid, epi-thienamycin and carbapenems of the OA-6129 group, uncertainty remains about the mechanism and timing for the inversion of the C-5 carbapenam bridgehead, the desaturation of the C-2/C-3 bond and the attachment of the C-2 and C-6 side chains.

Reactions:
L-Glutamate => L-Glutamyl 5-phosphate. ATP + L-Glutamate <=> ADP + L-Glutamyl 5-phosphate (R00239, EC 2.7.2.11). Catalysed by glutamate 5-kinase: proB (Q0N40_07070).
